# Lipid metabolism > glycerolipid biosynthesis > phosphatidate > endoplasmic reticulum phosphatidate biosynthesis > lysophosphatidate acyltransferase (LPAT)

Organism: Amborella trichopoda
Source: MapMan bin assignment (PLAZA 5.0)

Genes assigned to this bin (2):
- ATR0602G079
- ATR0733G218

Identifier: 5.2.1.2.4
Parent bin: Lipid metabolism > glycerolipid biosynthesis > phosphatidate > endoplasmic reticulum phosphatidate biosynthesis
